Organism: Solanum tuberosum
Source: MapMan bin assignment (PLAZA 5.0)

Benzoyl-CoA ligase (2):
- LOC102590201 (butyrate--CoA ligase AAE11, peroxisomal-like)
- LOC102594072 (butyrate--CoA ligase AAE11, peroxisomal-like)

MapMan bin: Clade-specific metabolism > Brassicaceae > glucosinolate biosynthesis > secondary modifications
Identifier: 30.1.1.10
Parent bin: Clade-specific metabolism > Brassicaceae > glucosinolate biosynthesis
Child terms with annotated genes: Clade-specific metabolism > Brassicaceae > glucosinolate biosynthesis > secondary modifications > benzoyl-CoA ligase (BZO1) (2)
